Pantothenate and CoA biosynthesis - Caldicellulosiruptor obsidiansis
KEGG pathway cob00770
Organism: Caldicellulosiruptor obsidiansis (Prokaryotes > Bacteria > other Bacillota > Caldicellulosiruptor)
Genes are placed on KEGG's reference pathway by orthology. The organism may not use every step.
Class: Metabolism > Metabolism of cofactors and vitamins

Coenzyme A biosynthesis, pantothenate => CoA (module M00120, complete in this genome):
1) Pantothenate => D-4'-Phosphopantothenate. ATP + Pantothenate <=> ADP + D-4'-Phosphopantothenate (R03018, EC 2.7.1.33). Catalysed by type III pantothenate kinase: COB47_0489.
2) D-4'-Phosphopantothenate => (R)-4'-Phosphopantothenoyl-L-cysteine. CTP + D-4'-Phosphopantothenate + L-Cysteine <=> CMP + Diphosphate + (R)-4'-Phosphopantothenoyl-L-cysteine (R04231, EC 6.3.2.5). Catalysed by phosphopantothenoylcysteine decarboxylase / phosphopantothenate---cysteine ligase: COB47_1488.
3) (R)-4'-Phosphopantothenoyl-L-cysteine => Pantetheine 4'-phosphate. (R)-4'-Phosphopantothenoyl-L-cysteine <=> Pantetheine 4'-phosphate + CO2 (R03269, EC 4.1.1.36). Catalysed by phosphopantothenoylcysteine decarboxylase / phosphopantothenate---cysteine ligase: COB47_1488.
4) Pantetheine 4'-phosphate <=> Dephospho-CoA. ATP + Pantetheine 4'-phosphate <=> Diphosphate + Dephospho-CoA (R03035, EC 2.7.7.3). Catalysed by pantetheine-phosphate adenylyltransferase: COB47_1329.
5) Dephospho-CoA => CoA. ATP + Dephospho-CoA <=> ADP + CoA (R00130, EC 2.7.1.24). Catalysed by dephospho-CoA kinase: COB47_1114.

Pantothenate biosynthesis, valine/L-aspartate => pantothenate (module M00119, partly present):
1) L-Valine <=> 3-Methyl-2-oxobutanoic acid. L-Valine + 2-Oxoglutarate <=> 3-Methyl-2-oxobutanoic acid + L-Glutamate (R01214, EC 2.6.1.42). Catalysed by branched-chain amino acid aminotransferase: COB47_0620.
2) 3-Methyl-2-oxobutanoic acid => 2-Dehydropantoate. 5,10-Methylenetetrahydrofolate + 3-Methyl-2-oxobutanoic acid + H2O <=> Tetrahydrofolate + 2-Dehydropantoate (R01226, EC 2.1.2.11). Catalysed by 3-methyl-2-oxobutanoate hydroxymethyltransferase: COB47_1781.
3) 2-Dehydropantoate <=> (R)-Pantoate. Reaction R02472. No gene is listed for this step.
4) New starting compound: L-Aspartate => beta-Alanine. L-Aspartate <=> beta-Alanine + CO2 (R00489, EC 4.1.1.11). Catalysed by aspartate 1-decarboxylase: COB47_1779.
5) (R)-Pantoate + beta-Alanine => Pantothenate. ATP + (R)-Pantoate + beta-Alanine <=> AMP + Diphosphate + Pantothenate (R02473, EC 6.3.2.1). Catalysed by pantoate--beta-alanine ligase: COB47_1780.

Further reactions:
Pantetheine 4'-phosphate <=> Dephospho-CoA. Dephospho-CoA + H2O <=> Pantetheine 4'-phosphate + AMP (R03036, EC 3.6.1.9). Catalysed by nucleoside triphosphate diphosphatase: COB47_0603.
CoA + Apo-[acyl-carrier protein] => Acyl-carrier protein + Adenosine 3',5'-bisphosphate. CoA + Apo-[acyl-carrier protein] <=> Adenosine 3',5'-bisphosphate + Acyl-carrier protein (R01625, EC 2.7.8.7). Catalysed by holo-[acyl-carrier protein] synthase: COB47_1714.
Pyruvate => (S)-2-Acetolactate. (S)-2-Acetolactate + CO2 <=> 2 Pyruvate (R00226, EC 2.2.1.6). Catalysed by acetolactate synthase I/II/III large subunit: COB47_0452, COB47_0622; acetolactate synthase I/III small subunit: COB47_0453.
(S)-2-Acetolactate => (R)-2,3-Dihydroxy-3-methylbutanoate. (R)-2,3-Dihydroxy-3-methylbutanoate + NADP+ <=> (S)-2-Acetolactate + NADPH + H+ (R04439, EC 1.1.1.86). Catalysed by ketol-acid reductoisomerase: COB47_0454.
(R)-2,3-Dihydroxy-3-methylbutanoate => 3-Methyl-2-oxobutanoic acid. (R)-2,3-Dihydroxy-3-methylbutanoate <=> 3-Methyl-2-oxobutanoic acid + H2O (R04441, EC 4.2.1.9). Catalysed by dihydroxy-acid dehydratase: COB47_0621.
Pantetheine => Pantetheine 4'-phosphate. ATP + Pantetheine <=> ADP + Pantetheine 4'-phosphate (R02971, EC 2.7.1.33). Catalysed by type III pantothenate kinase: COB47_0489.
N-((R)-Pantothenoyl)-L-cysteine => (R)-4'-Phosphopantothenoyl-L-cysteine. ATP + N-((R)-Pantothenoyl)-L-cysteine <=> ADP + (R)-4'-Phosphopantothenoyl-L-cysteine (R04391, EC 2.7.1.33). Catalysed by type III pantothenate kinase: COB47_0489.

Modules complete in this genome:
Valine/isoleucine biosynthesis, pyruvate => valine / 2-oxobutanoate => isoleucine (M00019)
Coenzyme A biosynthesis, pantothenate => CoA (M00120)
